O-Antigen repeat unit biosynthesis - Kosakonia sp. MUSA4
KEGG pathway kou00542
Organism: Kosakonia sp. MUSA4 (Prokaryotes > Bacteria > Enterobacteria > Kosakonia)
Derived from the reference map by orthology, which does not show that the pathway is active here.
Class: Metabolism > Glycan biosynthesis and metabolism

O-antigen is a repetitive glycan polymer synthesized as the most variable part in the lipopolysaccharide (LPS) biosynthesis (map00541). Structural diversity of O-antigen repeat units results from genetic diversity as summarized here for completely sequenced Escherichia coli genomes, many of which are for pathogenic strains.

## Genes
* C0557_27195: undecaprenyl-phosphate alpha-N-acetylglucosaminyl 1-phosphate transferase [K02851; EC 2.7.8.33, 2.7.8.35]
